Arginine and proline metabolism in Bacillus paramobilis
Subsystem of 2817477.3 (emmamglass/ProbioticsAndWomensHealth), a genome-scale metabolic model of Bacillus paramobilis. It holds 42 reactions and 98 genes.
The model file names no subsystems; reactions are grouped by the subsystem or pathway that their identifiers have in BiGG, VMH, KEGG or MetaCyc, so a group may be only a fragment of its pathway.
Identifiers like beo:BEH_14560 are KEGG genes, often of other species, which seem to stand in for this genome's matching genes.

- 2,5-Dioxopentanoate + NH3 -> 1-Pyrroline-4-hydroxy-2-carboxylate + H2O + H+ in the cytosol. 1-Pyrroline-4-hydroxy-2-carboxylate aminohydrolase (decyclizing) (EC 3.5.4.22), encoded by beo:BEH_14560.
- trans-4-Hydroxy-L-proline + NAD <-> 3-Hydroxy-L-1-pyrroline-5-carboxylate + NADH + 2 H+ in the cytosol. HPROa (EC 1.5.1.2), encoded by bli:BL03773 or bcef:BcrFT9_00207 or bwd:CT694_22270 or bce:BC3109 or bwd:CT694_15975 or bcg:BCG9842_B2105.
- NADP + trans-4-Hydroxy-L-proline <-> NADPH + 2 H+ + 3-Hydroxy-L-1-pyrroline-5-carboxylate in the cytosol. L-hydroxyproline dehydrogenase (NADP) (EC 1.5.1.2), encoded by bli:BL03773 or bcef:BcrFT9_00207 or bwd:CT694_22270 or bce:BC3109 or bwd:CT694_15975 or bcg:BCG9842_B2105.
- Creatinine + H2O + H+ <-> N-Methylhydantoin + NH3 in the cytosol. Creatinine iminohydrolase (EC 3.5.4.1, 3.5.4.21), encoded by brk:CWS35_35840 or meye:TL18_00830.
- L-Arginine + H2O <-> Ornithine + Urea in the cytosol. ARGINASE-RXN (EC 3.5.3.1), encoded by bcr:BCAH187_A0198.
- N-Acetylornithine + L-Glutamate <-> Ornithine + N-Acetyl-L-glutamate in the cytosol. 2-N-acetyl-L-ornithine:L-glutamate N-acetyltransferase (EC 2.3.1.35), encoded by bwd:CT694_22240.
- H2O + N-Acetylornithine <-> Acetate + Ornithine in the cytosol. 2-N-acetyl-L-ornithine amidohydrolase (EC 3.5.1.14, 3.5.1.16), encoded by lagg:B0E33_04950 or bcef:BcrFT9_01832 or bfx:BC359_07870.
- N-Acetyl-L-citrulline + H2O <-> Citrulline + Acetate in the cytosol. N-acetyl-L-citrulline amidohydrolase (EC 3.5.1.16), encoded by lagg:B0E33_04950 or bcef:BcrFT9_01832 or bfx:BC359_07870.
- 2 N-(omega)-Hydroxyarginine + NADPH + 2 O2 <-> 2 H2O + NADP + H+ + 2 Citrulline + 2 NO in the cytosol. N-(omega)-Hydroxyarginine,NADPH:oxygen oxidoreductase(nitric-oxide-forming) (EC 1.14.13.165, 1.14.13.39), encoded by toq:HCG51_05865.
- Ornithine -> L-Proline + NH3 in the cytosol. L-Ornithine Ammonia-Lyase (Cyclizing; L-Proline-Forming) (EC 4.3.1.12), encoded by car:cauri_1343 or bwd:CT694_05015.
- L-Proline + NADP <-> 1-Pyrroline-5-carboxylate + NADPH + 2 H+ in the cytosol. 1-pyrroline-5-carboxylate reductase (EC 1.5.1.2), encoded by bli:BL03773 or bcef:BcrFT9_00207 or bwd:CT694_22270 or bce:BC3109 or bwd:CT694_15975 or bcg:BCG9842_B2105.
- NAD + L-Proline <-> NADH + 2 H+ + 1-Pyrroline-5-carboxylate in the cytosol. 1-pyrroline-5-carboxylate reductase (EC 1.5.1.2), encoded by bli:BL03773 or bcef:BcrFT9_00207 or bwd:CT694_22270 or bce:BC3109 or bwd:CT694_15975 or bcg:BCG9842_B2105.
- L-Proline -> D-Proline in the cytosol. Proline Racemase (EC 5.1.1.4), encoded by bcer:BCK_03710 or bce:BC2835 or bce:BC2834 or bwd:CT694_15105.
- Ornithine + Carbamoylphosphate -> Phosphate + H+ + Citrulline in the cytosol. Carbamoyl-phosphate:L-ornithine carbamoyltransferase (EC 2.1.3.3), encoded by bwd:CT694_22225.
- 2-Oxoglutarate + Ornithine <-> L-Glutamate + L-Glutamate5-semialdehyde in the cytosol. L-Ornithine:2-oxo-acid aminotransferase (EC 2.6.1.13), encoded by bcx:BCA_1193.
- L-Glutamate + Acetyl-CoA -> N-Acetyl-L-glutamate + CoA + H+ in the cytosol. Amino-Acid N-Acetyltransferase (EC 2.3.1.1), encoded by acp:A2cp1_1084 or bwd:CT694_22240 or btr:BT_2647 or vhr:AL538_02755 or sox:TM7x_01515 or ssia:A7J05_16160 or spei:EHW89_08250 or soi:I872_01390 or bwd:CT694_04690 or tcx:Tcr_0598 or ade:Adeh_1022 or pprt:ET464_11685.
- ATP + N-Acetyl-L-glutamate <-> n-acetylglutamyl-phosphate + ADP in the cytosol. ACETYLGLUTKIN-RXN (EC 2.7.2.8), encoded by bwd:CT694_22235.
- NADPH + H+ + n-acetylglutamyl-phosphate <-> NADP + Phosphate + 2-Acetamido-5-oxopentanoate in the cytosol. N-Acetyl-G-Glutamyl-Phosphate Reductase, Irreversible, Mitochondrial (EC 1.2.1.38), encoded by bcr:BCAH187_A4266.
- 2-Oxoglutarate + N-Acetylornithine <-> 2-Acetamido-5-oxopentanoate + L-Glutamate in the cytosol. 2-N-acetyl-L-ornithine:2-oxoglutarate 5-aminotransferase (EC 2.6.1.11), encoded by bwd:CT694_22230 or bcx:BCA_1319 or bwe:BcerKBAB4_2819.
- H2O + NAD + L-Glutamate5-semialdehyde <-> NADH + L-Glutamate + 2 H+ in the cytosol. L-Glutamate 5-semialdehyde:NAD+ oxidoreductase (EC 1.2.1.88, 1.5.1.12), encoded by riv:Riv7116_3943 or bwd:CT694_01870 or let:O77CONTIG1_03057.
- (2S,4R)-2-amino-4-hydroxypentanedioate + 2-Oxoglutarate <-> (2R)-2-hydroxy-4-oxopentanedioate + L-Glutamate in the cytosol. L-erythro-4-Hydroxyglutamate:2-oxoglutarate aminotransferase (EC 2.6.1.1, 2.6.1.23), encoded by bca:BCE_1674.
- ATP + L-Glutamate <-> ADP + L-Glutamyl 5-phosphate in the cytosol. ATP-L-glutamate 5-phosphotransferase (EC 2.7.2.11), encoded by bwd:CT694_15970.
- L-Glutamyl 5-phosphate + NADPH + H+ -> L-Glutamate5-semialdehyde + NADP + Phosphate in the cytosol. Glutamate-5-Semialdehyde Dehydrogenase, Glyoxysome (EC 1.2.1.41), encoded by bcf:bcf_14600.
- Ornithine + H+ -> CO2 + Putrescine in the cytosol. Ornithine Decarboxylase (EC 4.1.1.17), encoded by nsh:GXM_10276.
- Putrescine + Acetyl-CoA -> N-Acetylputrescine + CoA + H+ in the cytosol. Acetyl-Coa:Putrescine N-Acetyltransferase (EC 2.3.1.57), encoded by tpk:JO40_05580 or haz:A9404_10295 or bzg:C4H11_02545 or marr:BKP56_11785 or bcu:BCAH820_C0002 or pmz:HMPREF0659_A7395 or kpf:IX53_01195 or fno:Fnod_1206 or kol:Kole_1186 or fnu:FN1057 or bmyc:DJ92_5606 or fbr:FBFL15_0403 or bwd:CT694_11020 or plen:EIM92_02010 or bti:BTG_23200 or bhl:Bache_2540 or cad:Curi_c28520 or bson:S101395_02358 or std:SPPN_00790 or hall:LC1Hm_2442 or cdy:F3K33_00105 or gsk:KN400_1880 or bwd:CT694_14320.
- H2O + O2 + N-Acetylputrescine -> N4-Acetylaminobutanal + NH3 + H2O2 in the cytosol. N-Acetylputrescine:oxygen (EC 1.4.3.4), encoded by bca:BCE_2008 or btf:YBT020_10535.
- H2O + NAD + N4-Acetylaminobutanal <-> 4-Acetamidobutanoate + NADH + 2 H+ in the cytosol. N4-Acetylaminobutanal:NAD+ oxidoreductase (EC 1.2.1.3), encoded by bwd:CT694_18905 or bcr:BCAH187_A3579 or bwd:CT694_15090 or sld:T261_0279 or bwd:CT694_06915.
- Pyruvate + Putrescine <-> 4-Aminobutanal + L-Alanine in the cytosol. putrescine:pyruvate aminotransferase (EC 2.6.1.-, 2.6.1.113, 2.6.1.29), encoded by bmur:ABE28_002515.
- H2O + NADP + 4-Aminobutanal <-> GABA + NADPH + 2 H+ in the cytosol. 4-Aminobutyraldehyde:NAD+ oxidoreductase (EC 1.2.1.3), encoded by bwd:CT694_18905 or bcr:BCAH187_A3579 or bwd:CT694_15090 or sld:T261_0279 or bwd:CT694_06915.
- H2O + NAD + 4-Aminobutanal <-> NADH + 2 H+ + GABA in the cytosol. 1-pyrroline dehydrogenase (EC 1.2.1.-, 1.2.1.19, 1.2.1.3), encoded by bwd:CT694_18905 or bcr:BCAH187_A3579 or bwd:CT694_15090 or sld:T261_0279 or bwd:CT694_06915.
- ATP + Urea + H2CO3 <-> Allophanate + ADP + Phosphate + H+ in the cytosol. Urea:carbon-dioxide ligase (ADP-forming) (EC 6.3.4.6), encoded by hadh:FRZ61_06650.
- Allophanate + H2O + 3 H+ -> 2 CO2 + 2 NH3 in the cytosol. Urea-1-carboxylate amidohydrolase (EC 3.5.1.54), encoded by rle:pRL100433 or ndp:E2C04_14660.
- gamma-L-Glutamylputrescine + H2O + O2 -> gamma-glutamyl-gamma-butyraldehyde + NH3 + H2O2 in the cytosol. rxn05124 (EC 1.4.3.-, 1.4.3.M3), encoded by barn:D1092_01055 or pbb:AKN87_07785 or bac:BamMC406_5161 or btt:HD73_0482.
- 4-Hydroxy-2-oxoglutarate + D-Aspartate <-> 4-Hydroxy-L-glutamate + Oxaloacetate in the cytosol. D-Aspartate:2-oxoglutarate aminotransferase (EC 2.6.1.21), encoded by bwd:CT694_11980 or bwd:CT694_28150.
- NADH + 2 H+ + 4-Hydroxy-L-glutamate <-> L-4-Hydroxyglutamatesemialdehyde + H2O + NAD in the cytosol. L-erythro-4-Hydroxyglutamate:NAD+ oxidoreductase (EC 1.5.1.12, 1.5.99.8), encoded by riv:Riv7116_3943 or bwd:CT694_01870 or let:O77CONTIG1_03057.
- 4-Guanidinobutanamide + H2O -> 4-Guanidinobutanoate + NH3 in the cytosol. 4-Guanidinobutanamide amidohydrolase (EC 3.5.1.4), encoded by btf:YBT020_09975 or vei:Veis_0353 or bwd:CT694_11220 or fbt:D770_25305 or lagg:B0E33_10030 or bwd:CT694_13670.
- Creatinine + H2O <-> Creatine in the cytosol. Creatinine amidohydrolase (EC 3.5.2.10), encoded by crs:FQB35_12790.
- ATP + L-Arginine <-> Phosphoarginine + ADP + H+ in the cytosol. Atp:L-Arginine Nomega-Phosphotransferase (EC 2.7.3.3), encoded by alp:LPB137_00180.
- L-Arginine + H+ <-> Agmatine + CO2 in the cytosol. ARGDC (EC 4.1.1.19), encoded by bwd:CT694_21295 or apak:AP3564_05045.
- H2O + Agmatine -> Urea + Putrescine in the cytosol. Agmatinase (EC 3.5.3.11), encoded by bwd:CT694_28860 or chy:CHY_0471.
- 3 NADPH + 4 O2 + 2 L-Arginine + H+ -> 2 NO + 4 H2O + 3 NADP + 2 Citrulline in the cytosol. L-Arginine,NADPH:oxygen oxidoreductase (nitric-oxide-forming) (EC 1.14.13.39), encoded by toq:HCG51_05865.
- NADPH + O2 + L-Arginine + H+ -> H2O + NADP + N-(omega)-Hydroxyarginine in the cytosol. L-Arginine,Nadph:Oxygen Oxidoreductase (N-(Omega)-Hydroxyarginine-Forming) (EC 1.14.13.39), encoded by toq:HCG51_05865.